A KEGG organism pathway
Organism: Chitinophaga filiformis (Prokaryotes > Bacteria > Bacteroidota > Chitinophaga)
Derived from the reference map by orthology, which does not show that the pathway is active here.

## Reactions
- L-Aspartate => 4-Phospho-L-aspartate. ATP + L-Aspartate <=> ADP + 4-Phospho-L-aspartate (R00480, EC 2.7.2.4). Catalysed by aspartate kinase: MYF79_22410, MYF79_30065; bifunctional aspartokinase / homoserine dehydrogenase 1: thrA (MYF79_22515).
- Sulfate => Adenylyl sulfate. ATP + Sulfate <=> Diphosphate + Adenylyl sulfate (R00529, EC 2.7.7.4). Catalysed by sulfate adenylyltransferase subunit 1: MYF79_10090; sulfate adenylyltransferase subunit 2: MYF79_10095.
- Pyruvate + L-Aspartate 4-semialdehyde => (2S,4S)-4-Hydroxy-2,3,4,5-tetrahydrodipicolinate. L-Aspartate 4-semialdehyde + Pyruvate <=> (2S,4S)-4-Hydroxy-2,3,4,5-tetrahydrodipicolinate + H2O (R10147, EC 4.3.3.7). Catalysed by 4-hydroxy-tetrahydrodipicolinate synthase: MYF79_13425, dapA (MYF79_29080).
- (2S,4S)-4-Hydroxy-2,3,4,5-tetrahydrodipicolinate => 2,3,4,5-Tetrahydrodipicolinate. 2,3,4,5-Tetrahydrodipicolinate + NAD+ + H2O <=> (2S,4S)-4-Hydroxy-2,3,4,5-tetrahydrodipicolinate + NADH + H+ (R04198, EC 1.17.1.8). Catalysed by 4-hydroxy-tetrahydrodipicolinate reductase: dapB (MYF79_10110).
- (2S,4S)-4-Hydroxy-2,3,4,5-tetrahydrodipicolinate => 2,3,4,5-Tetrahydrodipicolinate. 2,3,4,5-Tetrahydrodipicolinate + NADP+ + H2O <=> (2S,4S)-4-Hydroxy-2,3,4,5-tetrahydrodipicolinate + NADPH + H+ (R04199, EC 1.17.1.8). Catalysed by 4-hydroxy-tetrahydrodipicolinate reductase: dapB.

## Other genes on the map
- MYF79_02760: aspartate-semialdehyde dehydrogenase [K00133; EC 1.2.1.11]

Name of this pathway: Monobactam biosynthesis - Chitinophaga filiformis
KEGG pathway cfil00261
Class: Metabolism > Biosynthesis of other secondary metabolites

Monobactams are beta-lactam antibiotics containing a monocyclic beta-lactam nucleus, which is structurally different from penicillin and cephalosporin core structures with another fused ring. This diagram shows biosynthesis of nocardicin A, a naturally occurring monobactam, via the pentapeptide formed by condensation of L-4-hydroxyphenylglycine (L-pHPG), L-arginine and L-serine. Other naturally occurring monobactams are also shown but the biosynthetic pathway is not yet fully characterized. Sulfazecin and other 3-aminomonobactamic acid derivatives are derived from serine or threonine, and tabtoxinine-beta-lactam is a phytotoxin. Aztreonam, a synthetic monobactam originally isolated as SQ 26,180 from Chromobacterium violaceum, is the first clinically used monobactam.
